Organism: Kribbella pittospori. Proteins placed by automatic annotation (unreviewed entries).

Sub-pathway: 7,8-diaminononanoate from 8-amino-7-oxononanoate (SAM route)
Step 1 of 1: adenosylmethionine--8-amino-7-oxononanoate transaminase (EC 2.6.1.62). Genes: bioA (E0H73_25405, A0A4R0KKT7)
  (8S)-8-amino-7-oxononanoate + S-adenosyl-L-methionine = S-adenosyl-4-methylsulfanyl-2-oxobutanoate + (7R,8S)-7,8-diammoniononanoate [RHEA:16861]

Sub-pathway: biotin from 7,8-diaminononanoate
Step 1 of 2: dethiobiotin synthase (EC 6.3.3.3). Genes: bioD (E0H73_25395, A0A4R0KIX5)
  (7R,8S)-7,8-diammoniononanoate + CO2 + ATP = (4R,5S)-dethiobiotin + ADP + phosphate + 3 H(+) [RHEA:15805]
Step 2 of 2: biotin synthase (EC 2.8.1.6). Genes: bioB (E0H73_25415, A0A4R0KFP8)
  (4R,5S)-dethiobiotin + (sulfur carrier)-SH + 2 reduced [2Fe-2S]-[ferredoxin] + 2 S-adenosyl-L-methionine = (sulfur carrier)-H + biotin + 2 5'-deoxyadenosine + 2 L-methionine + 2 oxidized [2Fe-2S]-[ferredoxin] [RHEA:22060]

Pathway: biotin biosynthesis (cofactor biosynthesis) in Kribbella pittospori.
